Pathway: Steroid biosynthesis - Aureococcus anophagefferens
KEGG pathway aaf00100
Organism: Aureococcus anophagefferens (Eukaryotes > Protists > Stramenopiles > Pelagophytes)
Derived from the reference map by orthology, which does not show that the pathway is active here.
Class: Metabolism > Lipid metabolism

Reactions:
Cycloartenol => 24-Methylidenecycloartanol. Cycloartenol + S-Adenosyl-L-methionine <=> 24-Methylidenecycloartanol + S-Adenosyl-L-homocysteine (R07481, EC 2.1.1.41). Catalysed by sterol 24-C-methyltransferase: AURANDRAFT_21939, AURANDRAFT_52760, AURANDRAFT_59110.
Cycloeucalenol <=> Obtusifoliol (R03775, EC 5.5.1.9). Catalysed by cycloeucalenol cycloisomerase: AURANDRAFT_23404.
4alpha-Methyl-5alpha-ergosta-8,14,24(28)-trien-3beta-ol => 4alpha-Methylfecosterol. 4alpha-Methyl-5alpha-ergosta-8,14,24(28)-trien-3beta-ol + NADPH + H+ <=> 4alpha-Methylfecosterol + NADP+ (R07483, EC 1.3.1.70). Catalysed by Delta14-sterol reductase: AURANDRAFT_59212.
5-Dehydroavenasterol <=> Isofucosterol (R07487, EC 1.3.1.21). Catalysed by 7-dehydrocholesterol reductase: AURANDRAFT_20184.
5-Dehydroepisterol <=> 24-Methylenecholesterol (R07492, EC 1.3.1.21). Catalysed by 7-dehydrocholesterol reductase: AURANDRAFT_20184.
trans,trans-Farnesyl diphosphate => Presqualene diphosphate. 2 trans,trans-Farnesyl diphosphate <=> Diphosphate + Presqualene diphosphate (R00702, EC 2.5.1.21). Catalysed by farnesyl-diphosphate farnesyltransferase: AURANDRAFT_2849.
Presqualene diphosphate => Squalene. Presqualene diphosphate + NADPH + H+ <=> Diphosphate + Squalene + NADP+ (R02872, EC 2.5.1.21). Catalysed by farnesyl-diphosphate farnesyltransferase: AURANDRAFT_2849.
4,4-Dimethyl-5alpha-cholesta-8,14,24-trien-3beta-ol => 14-Demethyllanosterol. 14-Demethyllanosterol + NADP+ <=> 4,4-Dimethyl-5alpha-cholesta-8,14,24-trien-3beta-ol + NADPH + H+ (R05639, EC 1.3.1.70). Catalysed by Delta14-sterol reductase: AURANDRAFT_59212.
Zymosterol => Fecosterol. S-Adenosyl-L-methionine + Zymosterol <=> S-Adenosyl-L-homocysteine + Fecosterol (R04427, EC 2.1.1.41). Catalysed by sterol 24-C-methyltransferase: AURANDRAFT_21939, AURANDRAFT_52760, AURANDRAFT_59110.
Ergosta-5,7,22,24(28)-tetraen-3beta-ol => Ergosterol. Ergosterol + NADP+ <=> Ergosta-5,7,22,24(28)-tetraen-3beta-ol + NADPH + H+ (R05641, EC 1.3.1.71). Catalysed by Delta24(24(1))-sterol reductase: AURANDRAFT_59487.
7-Dehydrocholesterol => Cholesterol. Cholesterol + NAD+ <=> 7-Dehydrocholesterol + NADH + H+ (R01451, EC 1.3.1.21). Catalysed by 7-dehydrocholesterol reductase: AURANDRAFT_20184.
7-Dehydrocholesterol => Cholesterol. Cholesterol + NADP+ <=> 7-Dehydrocholesterol + NADPH + H+ (R01456, EC 1.3.1.21). Catalysed by 7-dehydrocholesterol reductase: AURANDRAFT_20184.
Squalene => (S)-2,3-Epoxysqualene. Squalene + 2 Ferrocytochrome b5 + Oxygen + 2 H+ <=> (S)-2,3-Epoxysqualene + 2 Ferricytochrome b5 + H2O (R12355, EC 1.14.19.-). Catalysed by alternative squalene epoxidase: AURANDRAFT_65073.
